A KEGG organism pathway
Organism: Bordetella petrii (Prokaryotes > Bacteria > Betaproteobacteria > Bordetella)
Genes are placed on KEGG's reference pathway by orthology. The organism may not use every step.

Reactions:
L-Tryptophan => L-Formylkynurenine. L-Tryptophan + Oxygen <=> L-Formylkynurenine (R00678, EC 1.13.11.11). Catalysed by tryptophan 2,3-dioxygenase: Bpet3151.
L-Formylkynurenine => L-Kynurenine. L-Formylkynurenine + H2O <=> Formate + L-Kynurenine (R01959, EC 3.5.1.9). Catalysed by arylformamidase: Bpet3150.
3-Hydroxy-L-kynurenine => 3-Hydroxyanthranilate. 3-Hydroxy-L-kynurenine + H2O <=> 3-Hydroxyanthranilate + L-Alanine (R02668, EC 3.7.1.3). Catalysed by kynureninase: kynU (Bpet4463).
3-Hydroxyanthranilate => Cinnavalininate. 2 3-Hydroxyanthranilate + 4 Oxygen <=> Cinnavalininate + 2 Superoxide + 2 Hydrogen peroxide + 2 H+ (R02670, EC 1.11.1.6). Catalysed by catalase: Bpet0345, Bpet4135, Bpet4899.
Indole-3-acetaldehyde => Indole-3-acetate. Indole-3-acetaldehyde + NAD+ + H2O <=> Indole-3-acetate + NADH + H+ (R02678, EC 1.2.1.3). Catalysed by aldehyde dehydrogenase (NAD+): Bpet0032.
(Indol-3-yl)acetamide => Indole-3-acetate. (Indol-3-yl)acetamide + H2O <=> Indole-3-acetate + Ammonia (R03096, EC 3.5.1.4). Catalysed by amidase: Bpet0288, Bpet3846.
3-Indoleacetonitrile => (Indol-3-yl)acetamide. (Indol-3-yl)acetamide <=> 3-Indoleacetonitrile + H2O (R04020, EC 4.2.1.84). Catalysed by nitrile hydratase subunit alpha: nthA (Bpet1416); nitrile hydratase subunit beta: nthB (Bpet1415).
L-Formylkynurenine => Formylanthranilate. L-Formylkynurenine + H2O <=> Formylanthranilate + L-Alanine (R03936, EC 3.7.1.3). Catalysed by kynureninase: kynU.
Formylanthranilate => Anthranilate. Formylanthranilate + H2O <=> Formate + Anthranilate (R00988, EC 3.5.1.9). Catalysed by arylformamidase: Bpet3150.
L-Kynurenine => Anthranilate. L-Kynurenine + H2O <=> Anthranilate + L-Alanine (R00987, EC 3.7.1.3). Catalysed by kynureninase: kynU.
3-Hydroxykynurenamine => 4,8-Dihydroxyquinoline. 3-Hydroxykynurenamine + Oxygen <=> 4,8-Dihydroxyquinoline + Ammonia + Hydrogen peroxide (R04907, EC 1.4.3.4). Catalysed by monoamine oxidase: Bpet4206.
2-Oxoadipate => Glutaryl-CoA. 2-Oxoadipate + CoA + NAD+ <=> Glutaryl-CoA + CO2 + NADH + H+ (R01933, EC 1.2.1.-). Catalysed by dihydrolipoyl dehydrogenase: Bpet1515, odhL (Bpet1834), pdhD (Bpet2538), Bpet3017, Bpet3508; 2-oxoglutarate dehydrogenase E2 component (dihydrolipoamide succinyltransferase): odhB (Bpet1833).
Glutaryl-CoA => Crotonoyl-CoA. Glutaryl-CoA + Electron-transferring flavoprotein <=> Crotonoyl-CoA + Reduced electron-transferring flavoprotein + CO2 (R02488, EC 1.3.8.6). Catalysed by glutaryl-CoA dehydrogenase: acd14 (Bpet3566).
Crotonoyl-CoA => (S)-3-Hydroxybutanoyl-CoA. (S)-3-Hydroxybutanoyl-CoA <=> Crotonoyl-CoA + H2O (R03026, EC 4.2.1.17). Catalysed by enoyl-CoA hydratase: Bpet0333; 3-hydroxyacyl-CoA dehydrogenase / enoyl-CoA hydratase / 3-hydroxybutyryl-CoA epimerase: fadB2 (Bpet3411).
(S)-3-Hydroxybutanoyl-CoA => Acetoacetyl-CoA. (S)-3-Hydroxybutanoyl-CoA + NAD+ <=> Acetoacetyl-CoA + NADH + H+ (R01975, EC 1.1.1.35). Catalysed by 3-hydroxyacyl-CoA dehydrogenase / enoyl-CoA hydratase / 3-hydroxybutyryl-CoA epimerase: fadB2.
Acetoacetyl-CoA => Acetyl-CoA. 2 Acetyl-CoA <=> CoA + Acetoacetyl-CoA (R00238, EC 2.3.1.16, 2.3.1.9). Catalysed by acetyl-CoA C-acetyltransferase: fadA1 (Bpet0057), Bpet0885, fadA3 (Bpet2194), fadA5 (Bpet2963), fadA6 (Bpet3286), fadA7 (Bpet3410), fadA9 (Bpet4181), Bpet4367.
5-Hydroxy-N-formylkynurenine => 5-Hydroxykynurenine. 5-Hydroxy-N-formylkynurenine + H2O <=> 5-Hydroxykynurenine + Formate (R04911, EC 3.5.1.9). Catalysed by arylformamidase: Bpet3150.
5-Hydroxykynurenamine => 4,6-Dihydroxyquinoline. 5-Hydroxykynurenamine + H2O + Oxygen <=> 4,6-Dihydroxyquinoline + Ammonia + Hydrogen peroxide + H2O (R04908, EC 1.4.3.4). Catalysed by monoamine oxidase: Bpet4206.
Serotonin => 5-Hydroxyindoleacetaldehyde. Serotonin + H2O + Oxygen <=> 5-Hydroxyindoleacetaldehyde + Ammonia + Hydrogen peroxide (R02908, EC 1.4.3.4). Catalysed by monoamine oxidase: Bpet4206.
5-Hydroxyindoleacetaldehyde => 5-Hydroxyindoleacetate. 5-Hydroxyindoleacetaldehyde + NAD+ + H2O <=> 5-Hydroxyindoleacetate + H+ + NADH (R04903, EC 1.2.1.3). Catalysed by aldehyde dehydrogenase (NAD+): Bpet0032.
Tryptamine => Indole-3-acetaldehyde. Tryptamine + H2O + Oxygen <=> Indole-3-acetaldehyde + Ammonia + Hydrogen peroxide (R02173, EC 1.4.3.4). Catalysed by monoamine oxidase: Bpet4206.

The pathway described above: Tryptophan metabolism - Bordetella petrii
KEGG pathway bpt00380
Class: Metabolism > Amino acid metabolism
